Pathway: D-Amino acid metabolism - Solanum dulcamara (climbing nightshade)
KEGG pathway sdul00470
Organism: Solanum dulcamara (climbing nightshade) (Eukaryotes > Plants > Eudicots > Nightshade family)
Genes are placed on KEGG's reference pathway by orthology. The organism may not use every step.
Class: Metabolism > Metabolism of other amino acids

## Reactions
- L-Serine <=> D-Serine (R00589, EC 5.1.1.18). Catalysed by serine racemase: 129888682.
- D-Cysteine => Pyruvate. D-Cysteine + H2O <=> Hydrogen sulfide + Ammonia + Pyruvate (R01874, EC 4.4.1.15). Catalysed by D-cysteine desulfhydrase: 129887660, 129895036, 129895265.
- LL-2,6-Diaminoheptanedioate <=> meso-2,6-Diaminoheptanedioate (R02735, EC 5.1.1.7). Catalysed by diaminopimelate epimerase: 129882201.
- meso-2,6-Diaminoheptanedioate => L-Lysine. meso-2,6-Diaminoheptanedioate <=> L-Lysine + CO2 (R00451, EC 4.1.1.20). Catalysed by diaminopimelate decarboxylase: 129885436.
